MapMan bin: Protein homeostasis > ubiquitin-proteasome system > ubiquitin-fold protein conjugation > Cullin-based ubiquitylation complexes > SKP1-CUL1-FBX (SCF) E3 ubiquitin ligase complexes
Species: Manihot esculenta
Database: MapMan bin assignment (MapMan store resource 540)
Identifier: 19.2.2.8.1
Parent bin: Protein homeostasis > ubiquitin-proteasome system > ubiquitin-fold protein conjugation > Cullin-based ubiquitylation complexes
Child terms with annotated genes: Protein homeostasis > ubiquitin-proteasome system > ubiquitin-fold protein conjugation > Cullin-based ubiquitylation complexes > SKP1-CUL1-FBX (SCF) E3 ubiquitin ligase complexes > scaffold component CUL1/CUL2 (4); Protein homeostasis > ubiquitin-proteasome system > ubiquitin-fold protein conjugation > Cullin-based ubiquitylation complexes > SKP1-CUL1-FBX (SCF) E3 ubiquitin ligase complexes > target protein binding component SKP1/ASK1 (11); Protein homeostasis > ubiquitin-proteasome system > ubiquitin-fold protein conjugation > Cullin-based ubiquitylation complexes > SKP1-CUL1-FBX (SCF) E3 ubiquitin ligase complexes > UBQ-E2-recruiting component RBX1 (2); Protein homeostasis > ubiquitin-proteasome system > ubiquitin-fold protein conjugation > Cullin-based ubiquitylation complexes > SKP1-CUL1-FBX (SCF) E3 ubiquitin ligase complexes > F-BOX substrate adaptor activities (78); Protein homeostasis > ubiquitin-proteasome system > ubiquitin-fold protein conjugation > Cullin-based ubiquitylation complexes > SKP1-CUL1-FBX (SCF) E3 ubiquitin ligase complexes > adaptor protein exchange factor (CAND1) (1)

Protein homeostasis > ubiquitin-proteasome system > ubiquitin-fold protein conjugation > Cullin-based ubiquitylation complexes > SKP1-CUL1-FBX (SCF) E3 ubiquitin ligase complexes > scaffold component CUL1/CUL2 (4):
LOC110611314 LOC110601771 manes.01g073200 LOC110609479

Protein homeostasis > ubiquitin-proteasome system > ubiquitin-fold protein conjugation > Cullin-based ubiquitylation complexes > SKP1-CUL1-FBX (SCF) E3 ubiquitin ligase complexes > target protein binding component SKP1/ASK1 (11):
LOC110599723 LOC110599759 LOC110606106 LOC110609365 LOC110609466 LOC110612838 LOC110614129 LOC110615882 LOC110616454 manes.02g108400 manes.02g108500

Protein homeostasis > ubiquitin-proteasome system > ubiquitin-fold protein conjugation > Cullin-based ubiquitylation complexes > SKP1-CUL1-FBX (SCF) E3 ubiquitin ligase complexes > UBQ-E2-recruiting component RBX1 (2):
LOC110612954, LOC110626830

Protein homeostasis > ubiquitin-proteasome system > ubiquitin-fold protein conjugation > Cullin-based ubiquitylation complexes > SKP1-CUL1-FBX (SCF) E3 ubiquitin ligase complexes > F-BOX substrate adaptor activities (78):
- LOC110600370 (F-box protein SKIP1)
- LOC110600411 (F-box/kelch-repeat protein At3g06240)
- LOC110600873 (F-box/kelch-repeat protein At3g23880)
- LOC110600874 (F-box/kelch-repeat protein At3g06240)
- LOC110601923 (F-box protein At5g46170)
- LOC110602717 (F-box protein SKIP31)
- LOC110603111 (F-box protein At1g61340)
- LOC110604236 (F-box/kelch-repeat protein At1g51550)
- LOC110605273 (F-box protein At5g46170)
- LOC110606029 (F-box/LRR-repeat protein 3)
- LOC110606597 (F-box protein At1g47056)
- LOC110606678 (F-box protein SKP2A)
- LOC110608561 (F-box protein SKIP2)
- LOC110608589 (F-box protein At4g18380)
- LOC110609224 (F-box protein SKP2A)
- LOC110609401 (F-box protein At2g26850)
- LOC110609592 (EID1-like F-box protein 2)
- LOC110609608 (F-box protein FBW2)
- LOC110609787 (F-box protein At5g39250)
- LOC110609791 (F-box/kelch-repeat protein At5g15710)
- LOC110610038 (F-box protein 7)
- LOC110610623 (F-box protein At5g49610)
- LOC110610720 (F-box/kelch-repeat protein At3g06240)
- LOC110610891 (F-box/kelch-repeat protein At1g51550)
- LOC110612320 (F-box protein At3g07870)
- LOC110612434 (F-box/kelch-repeat protein At3g06240)
- LOC110612667 (F-box/kelch-repeat protein At3g06240)
- LOC110612668 (F-box protein CPR1)
- LOC110614168 (F-box/LRR-repeat protein At1g67190)
- LOC110614314 (F-box/kelch-repeat protein At3g61590)
- LOC110614363 (F-box protein CPR1)
- LOC110614954 (F-box/kelch-repeat protein At3g61590)
- LOC110614971 (EID1-like F-box protein 3)
- LOC110616203 (F-box protein At1g47056)
- LOC110616533 (F-box protein At-B)
- LOC110616715 (uncharacterized LOC110616715)
- LOC110616721 (F-box protein At5g52880)
- LOC110617249 (F-box/kelch-repeat protein At5g15710)
- LOC110617317 (F-box/FBD/LRR-repeat protein At1g13570)
- LOC110617764 (F-box/LRR-repeat protein At5g63520)
- LOC110618007 (F-box/LRR-repeat protein At5g63520)
- LOC110618897 (F-box protein At1g10780)
- LOC110619456 (putative F-box protein At1g23770)
- LOC110619984 (F-box/LRR-repeat protein 17)
- LOC110621243 (F-box/kelch-repeat protein At1g57790)
- LOC110621659 (F-box protein At1g55000)
- LOC110621889 (F-box protein At2g26850)
- LOC110622093 (F-box/LRR-repeat protein At1g67190)
- LOC110622286 (F-box protein At5g39250)
- LOC110622510 (F-box protein At4g35930)
- LOC110623119 (F-box protein CPR1)
- LOC110623309 (F-box protein At3g07870)
- LOC110623434 (F-box/LRR-repeat protein 3)
- LOC110623455 (F-box/kelch-repeat protein At1g57790)
- LOC110623590 (F-box/LRR-repeat protein 3)
- LOC110623968 (F-box/kelch-repeat protein At3g23880)
- LOC110626698 (F-box protein SKIP16)
- LOC110626733 (F-box/LRR-repeat protein 10)
- LOC110626843 (F-box/LRR-repeat protein At1g67190)
- LOC110627078 (F-box protein SKIP5)
- LOC110627824 (F-box protein At5g67140)
- LOC110628447 (F-box protein At3g07870)
- LOC110629703 (F-box protein CPR1)
- LOC110630396 (EID1-like F-box protein 2)
- LOC110630528 (F-box protein SKIP2)
- LOC110630854 (F-box/FBD/LRR-repeat protein At1g13570)
- LOC110630887 (uncharacterized LOC110630887)
- manes.01g144200
- manes.01g258000
- manes.12g062500
- manes.13g064200
- manes.13g074800
- manes.s011400
- manes.s015800
- manes.s027500
- manes.s050300
- manes.s086300
- manes.s113000

Protein homeostasis > ubiquitin-proteasome system > ubiquitin-fold protein conjugation > Cullin-based ubiquitylation complexes > SKP1-CUL1-FBX (SCF) E3 ubiquitin ligase complexes > adaptor protein exchange factor (CAND1) (1):
- LOC110618884 (cullin-associated NEDD8-dissociated protein 1)
